L-proline biosynthesis in Polynucleobacter brandtiae

Class: Amino-acid biosynthesis. Proteins placed by automatic annotation (unreviewed entries).

Sub-pathway: L-glutamate 5-semialdehyde from L-glutamate
Step 1 of 2: glutamate 5-kinase (EC 2.7.2.11). Genes: proB (B0G85_1018, A0A2M8VRF4)
  L-glutamate + ATP = L-glutamyl 5-phosphate + ADP [RHEA:14877]
Step 2 of 2: glutamate-5-semialdehyde dehydrogenase (EC 1.2.1.41). Genes: proA (B0G85_0980, A0A2M8VR95)
  L-glutamate 5-semialdehyde + phosphate + NADP(+) = L-glutamyl 5-phosphate + NADPH + H(+) [RHEA:19541]

Sub-pathway: L-proline from L-glutamate 5-semialdehyde
Step 1 of 1: pyrroline-5-carboxylate reductase (EC 1.5.1.2). Genes: proC (B0G85_1355, A0A2M8VQ00)
  L-proline + NAD(+) = (S)-1-pyrroline-5-carboxylate + NADH + 2 H(+) [RHEA:14105]
  L-proline + NADP(+) = (S)-1-pyrroline-5-carboxylate + NADPH + 2 H(+) [RHEA:14109]
